DOCK6: predicted functional interactions
Reactome functional interaction network. Organism: Homo sapiens.

DOCK6 has a predicted functional interaction (classifier score) with DOCK10 (0.89), DOCK11 (0.89), DOCK7 (0.88), DOCK8 (0.93).